Glycine and Serine Metabolism in Gracilibacillus lacisalsi DSM 19029
Subsystem of EMBL GEMs Gracilibacillus lacisalsi DSM 19029, a genome-scale metabolic model of Gracilibacillus lacisalsi DSM 19029. It holds 7 reactions and 9 genes.
The model file names no subsystems; reactions are grouped by the subsystem or pathway that their identifiers have in BiGG, VMH, KEGG or MetaCyc, so a group may be only a fragment of its pathway.

reaction | equation | compartment | EC | gene rule | PMID
D-serine dehydrogenase | NADP+ + D-Serine <-> 2-Aminomalonate semialdehyde + H+ + NADPH | cytosol | - | WP_083939090.1 | -
L-serine dehydrogenase | NADP+ + L-Serine <-> 2-Aminomalonate semialdehyde + H+ + NADPH | cytosol | 1.1.1.276 | WP_018931632.1 or WP_083939090.1 | -
Glycerate kinase | ATP + (R)-Glycerate -> D-Glycerate 2-phosphate + ADP + H+ | cytosol | 2.7.1.31 | WP_018931158.1 | -
Phosphoglycerate dehydrogenase | 3-Phospho-D-glycerate + NAD+ -> 3-Phosphohydroxypyruvate + H+ + NADH | cytosol | 1.1.1.95 | WP_018931078.1 or WP_018934410.1 | -
Phosphoserine transaminase | 3-Phosphohydroxypyruvate + L-Glutamate -> 2-Oxoglutarate + O-Phospho-L-serine | cytosol | 2.6.1.52 | WP_018931854.1 | -
Phosphoserine phosphatase (L-serine) | H2O + O-Phospho-L-serine -> Phosphate + L-Serine | cytosol | 3.1.3.3 | WP_018931995.1 or WP_018932517.1 | -
Glycine hydroxymethyltransferase, reversible | L-Serine + 5,6,7,8-Tetrahydrofolate <-> Glycine + H2O + 5,10-Methylenetetrahydrofolate | cytosol | 2.1.2.1 | WP_018930787.1 | -